Organism: Oryza sativa Kitaake
Source: MapMan bin assignment (PLAZA 5.0)

Genes assigned to this bin (2):
- OsKitaake03g097200
- OsKitaake07g064900

MapMan bin: Vesicle trafficking > Golgi-ER retrograde trafficking > Coat protein I (COPI) coatomer machinery > coat protein complex > cargo adaptor F-subcomplex > subunit gamma
Identifier: 22.2.1.1.4.2
Parent bin: Vesicle trafficking > Golgi-ER retrograde trafficking > Coat protein I (COPI) coatomer machinery > coat protein complex > cargo adaptor F-subcomplex
